Carbapenem biosynthesis - Geobacillus thermodenitrificans
KEGG pathway gtn00332
Organism: Geobacillus thermodenitrificans (Prokaryotes > Bacteria > Bacilli > Geobacillus)
Projected from a reference pathway through KEGG orthologs, so not all of it need apply to this organism.
Class: Metabolism > Biosynthesis of other secondary metabolites

## Reactions
* L-Glutamate => L-Glutamyl 5-phosphate. ATP + L-Glutamate <=> ADP + L-Glutamyl 5-phosphate (R00239, EC 2.7.2.11). Catalysed by glutamate 5-kinase: GTNG_1932.
* L-Glutamyl 5-phosphate => L-Glutamate 5-semialdehyde. L-Glutamate 5-semialdehyde + Orthophosphate + NADP+ <=> L-Glutamyl 5-phosphate + NADPH + H+ (R03313, EC 1.2.1.41). Catalysed by glutamate-5-semialdehyde dehydrogenase: GTNG_1933.
